A KEGG organism pathway
Organism: Flaviflexus ciconiae (Prokaryotes > Bacteria > Actinomycetota > Flaviflexus)
Derived from the reference map by orthology, which does not show that the pathway is active here.

Reaction sequence 1:
1) L-Valine <=> 3-Methyl-2-oxobutanoic acid. L-Valine + 2-Oxoglutarate <=> 3-Methyl-2-oxobutanoic acid + L-Glutamate (R01214, EC 2.6.1.42). Catalysed by branched-chain amino acid aminotransferase: EJ997_06485.
2) 3-Methyl-2-oxobutanoic acid => 2-Dehydropantoate. 5,10-Methylenetetrahydrofolate + 3-Methyl-2-oxobutanoic acid + H2O <=> Tetrahydrofolate + 2-Dehydropantoate (R01226, EC 2.1.2.11). Catalysed by 3-methyl-2-oxobutanoate hydroxymethyltransferase: panB (EJ997_02195).
3) 2-Dehydropantoate <=> (R)-Pantoate. (R)-Pantoate + NADP+ <=> 2-Dehydropantoate + NADPH + H+ (R02472, EC 1.1.1.169). Catalysed by 2-dehydropantoate 2-reductase: EJ997_00090.
4) New starting compound: L-Aspartate => beta-Alanine. L-Aspartate <=> beta-Alanine + CO2 (R00489, EC 4.1.1.11). Catalysed by aspartate 1-decarboxylase: EJ997_07620.
5) (R)-Pantoate + beta-Alanine => Pantothenate. ATP + (R)-Pantoate + beta-Alanine <=> AMP + Diphosphate + Pantothenate (R02473, EC 6.3.2.1). Catalysed by pantoate--beta-alanine ligase: EJ997_07625.

Reaction sequence 2:
1) Pantothenate => D-4'-Phosphopantothenate. ATP + Pantothenate <=> ADP + D-4'-Phosphopantothenate (R03018, EC 2.7.1.33). Catalysed by type I pantothenate kinase: EJ997_01010.
2) D-4'-Phosphopantothenate => (R)-4'-Phosphopantothenoyl-L-cysteine. CTP + D-4'-Phosphopantothenate + L-Cysteine <=> CMP + Diphosphate + (R)-4'-Phosphopantothenoyl-L-cysteine (R04231, EC 6.3.2.5). Catalysed by phosphopantothenoylcysteine decarboxylase / phosphopantothenate---cysteine ligase: coaBC (EJ997_03360).
3) (R)-4'-Phosphopantothenoyl-L-cysteine => Pantetheine 4'-phosphate. (R)-4'-Phosphopantothenoyl-L-cysteine <=> Pantetheine 4'-phosphate + CO2 (R03269, EC 4.1.1.36). Catalysed by phosphopantothenoylcysteine decarboxylase / phosphopantothenate---cysteine ligase: coaBC.
4) Pantetheine 4'-phosphate <=> Dephospho-CoA. ATP + Pantetheine 4'-phosphate <=> Diphosphate + Dephospho-CoA (R03035, EC 2.7.7.3). Catalysed by pantetheine-phosphate adenylyltransferase: EJ997_05115.
5) Dephospho-CoA => CoA. ATP + Dephospho-CoA <=> ADP + CoA (R00130, EC 2.7.1.24). Catalysed by dephospho-CoA kinase: EJ997_03925.

Further reactions:
* CoA + Apo-[acyl-carrier protein] => Acyl-carrier protein + Adenosine 3',5'-bisphosphate. CoA + Apo-[acyl-carrier protein] <=> Adenosine 3',5'-bisphosphate + Acyl-carrier protein (R01625, EC 2.7.8.7). Catalysed by holo-[acyl-carrier protein] synthase: EJ997_08755.
* Pyruvate => (S)-2-Acetolactate. (S)-2-Acetolactate + CO2 <=> 2 Pyruvate (R00226, EC 2.2.1.6). Catalysed by acetolactate synthase I/II/III large subunit: EJ997_06505; acetolactate synthase I/III small subunit: ilvN (EJ997_06500).
* (S)-2-Acetolactate => (R)-2,3-Dihydroxy-3-methylbutanoate. (R)-2,3-Dihydroxy-3-methylbutanoate + NADP+ <=> (S)-2-Acetolactate + NADPH + H+ (R04439, EC 1.1.1.86). Catalysed by ketol-acid reductoisomerase: ilvC (EJ997_06495).
* (R)-2,3-Dihydroxy-3-methylbutanoate => 3-Methyl-2-oxobutanoic acid. (R)-2,3-Dihydroxy-3-methylbutanoate <=> 3-Methyl-2-oxobutanoic acid + H2O (R04441, EC 4.2.1.9). Catalysed by dihydroxy-acid dehydratase: ilvD (EJ997_04130), EJ997_06515.
* Pantetheine => Pantetheine 4'-phosphate. ATP + Pantetheine <=> ADP + Pantetheine 4'-phosphate (R02971, EC 2.7.1.33). Catalysed by type I pantothenate kinase: EJ997_01010.
* N-((R)-Pantothenoyl)-L-cysteine => (R)-4'-Phosphopantothenoyl-L-cysteine. ATP + N-((R)-Pantothenoyl)-L-cysteine <=> ADP + (R)-4'-Phosphopantothenoyl-L-cysteine (R04391, EC 2.7.1.33). Catalysed by type I pantothenate kinase: EJ997_01010.

Compounds on the reference map, across all species:
CoA; Pyruvate; L-Aspartate; Adenosine 3',5'-bisphosphate; L-Cysteine; beta-Alanine; Uracil; 3-Methyl-2-oxobutanoic acid; L-Valine; Acyl-carrier protein; 5,6-Dihydrouracil; (R)-Pantoate; Spermine; Pantetheine; Pantothenate; Dephospho-CoA; 2-Dehydropantoate; (R)-4-Dehydropantoate; (R)-3,3-Dimethylmalate; Pantetheine 4'-phosphate; 3-Ureidopropionate; D-4'-Phosphopantothenate; Apo-[acyl-carrier protein]; N-((R)-Pantothenoyl)-L-cysteine; (R)-2,3-Dihydroxy-3-methylbutanoate; (R)-4'-Phosphopantothenoyl-L-cysteine; 3-Aminopropanal; Pantothenol; (S)-2-Acetolactate; (R)-4-Phosphopantoate

The pathway described above: Pantothenate and CoA biosynthesis - Flaviflexus ciconiae
KEGG pathway flh00770
Class: Metabolism > Metabolism of cofactors and vitamins

Modules complete in this genome:
* Valine/isoleucine biosynthesis, pyruvate => valine / 2-oxobutanoate => isoleucine (M00019)
* Pantothenate biosynthesis, valine/L-aspartate => pantothenate (M00119)
* Coenzyme A biosynthesis, pantothenate => CoA (M00120)

Related pathways:
* Glycolysis / Gluconeogenesis; Pyrimidine metabolism; Alanine, aspartate and glutamate metabolism; Cysteine and methionine metabolism; Arginine and proline metabolism; beta-Alanine metabolism; Propanoate metabolism
